Organism: Eucalyptus grandis
Source: MapMan bin assignment (PLAZA 5.0)

Subgroup 1 (3):
- Eucgr.F03759
- LOC104420573 (glycine-rich protein 2)
- LOC104428848 (cold shock protein 1)

Subgroup 2 (1):
LOC104421760

Subgroup 3 (1):
LOC104436946

MapMan bin: RNA processing > RNA chaperone activities
Identifier: 16.7
Parent bin: RNA processing
Child terms with annotated genes: RNA processing > RNA chaperone activities > RNA chaperone (CSP) (3); RNA processing > RNA chaperone activities > RNA chaperone (RZ1) (1); RNA processing > RNA chaperone activities > RNA chaperone (LA/IRP2) (1)
